Organism: Eucalyptus grandis
Source: MapMan bin assignment (PLAZA 5.0)

Genes assigned to this bin (1):
- LOC104443553 (flap endonuclease GEN-like 1)

MapMan bin: Cell cycle organisation > mitosis and meiosis > meiotic recombination > meiotic crossover > class II interference-insensitive crossover pathway > Holliday junction resolvase (GEN1)
Identifier: 13.3.5.5.2.3
Parent bin: Cell cycle organisation > mitosis and meiosis > meiotic recombination > meiotic crossover > class II interference-insensitive crossover pathway
